Two-component system - Streptomyces viridifaciens
KEGG pathway svr02020
Organism: Streptomyces viridifaciens (Prokaryotes > Bacteria > Actinomycetota > Streptomyces)
The steps and any description are KEGG's general ones. This genome's genes are matched to them by orthology.
Class: Environmental Information Processing > Signal transduction

## Interactions and regulation (reference wiring, genes placed by orthology)
  CP971_18440 [regX3] induces expression of pstS.
  Potassium cation activates CP971_07500 [kdpD] group (CP971_07500 [kdpD], CP971_07545 [kdpD], CP971_07905 [kdpD], CP971_07930 [kdpD], CP971_19385 [kdpD], CP971_22300 [kdpD]).
  CP971_07500 [kdpD] group activates CP971_07495 [kdpE] group (CP971_07495 [kdpE], CP971_07935 [kdpE], CP971_19390 [kdpE], CP971_22305 [kdpE]) by phosphorylation.
  CP971_07495 [kdpE] group induces expression of kdpA, kdpB and kdpC/CP971_19380 [kdpC].
  CP971_12860 [desK]/CP971_16805 [desK] activates CP971_12850 [desR]/CP971_16800 [desR] by phosphorylation.
  CP971_14850 [mprB]/CP971_29710 [mprB]/CP971_31320 [mprB] activates CP971_14845 [mprA]/CP971_29715 [mprA]/CP971_31325 [mprA] by phosphorylation.
  CP971_14845 [mprA]/CP971_29715 [mprA]/CP971_31325 [mprA] induces expression of CP971_14840 [pepD]/CP971_17115 [pepD]/CP971_19255 [pepD].
  CO is linked to CP971_01320 [devS]/CP971_15970 [devS] (relation type not given).
  CP971_01320 [devS]/CP971_15970 [devS] activates CP971_01310 [devR]/CP971_16710 [devR]/CP971_30550 [devR] by phosphorylation.
  Nitric oxide is linked to CP971_01320 [devS]/CP971_15970 [devS] (relation type not given).
  CP971_20335 [mtrB]/CP971_20860 [mtrB] activates CP971_20855 [mtrA] by phosphorylation.
  CP971_20855 [mtrA] induces expression of dnaA.
  CP971_11065 [glnD] activates CP971_11070 [glnB].

## Genes
  CP971_18440: DNA-binding response regulator [K07776]
  pstS (CP971_14940): phosphate ABC transporter substrate-binding protein PstS [K02040]
  whiG (CP971_10960): RNA polymerase sigma factor WhiG [K02405]
  CP971_07500: sensor histidine kinase KdpD [K07646; EC 2.7.13.3]
  CP971_07545: sensor histidine kinase KdpD [K07646; EC 2.7.13.3]
  CP971_07905: pressure sensor protein [K07646; EC 2.7.13.3]
  CP971_07930: sensor histidine kinase KdpD [K07646; EC 2.7.13.3]
  CP971_19385: sensor histidine kinase KdpD [K07646; EC 2.7.13.3]
  CP971_22300: sensor histidine kinase KdpD [K07646; EC 2.7.13.3]
  CP971_07495: response regulator [K07667]
  CP971_07935: DNA-binding response regulator [K07667]
  CP971_19390: response regulator [K07667]
  CP971_22305: response regulator [K07667]
  kdpA (CP971_07515): potassium-transporting ATPase subunit KdpA [K01546]
  kdpA (CP971_07915): potassium-transporting ATPase subunit KdpA [K01546]
  kdpB (CP971_07510): K(+)-transporting ATPase subunit B [K01547; EC 7.2.2.6]
  kdpB (CP971_07535): K(+)-transporting ATPase subunit B [K01547; EC 7.2.2.6]
  kdpB (CP971_07920): K(+)-transporting ATPase subunit B [K01547; EC 7.2.2.6]
  kdpC (CP971_07505): K(+)-transporting ATPase subunit C [K01548]
  kdpC (CP971_07925): K(+)-transporting ATPase subunit C [K01548]
  CP971_19380: potassium-transporting ATPase subunit C [K01548]
  CP971_09365: heme A synthase [K02259; EC 1.17.99.9]
  CP971_14850: sensor histidine kinase [K07653; EC 2.7.13.3]
  CP971_29710: sensor histidine kinase [K07653; EC 2.7.13.3]
  CP971_31320: sensor histidine kinase [K07653; EC 2.7.13.3]
  CP971_14845: DNA-binding response regulator [K07669]
  CP971_29715: DNA-binding response regulator [K07669]
  CP971_31325: DNA-binding response regulator [K07669]
  CP971_14840: peptidase S1 [K08372; EC 3.4.21.-]
  CP971_17115: PDZ domain-containing protein [K08372; EC 3.4.21.-]
  CP971_19255: PDZ domain-containing protein [K08372; EC 3.4.21.-]
  CP971_20335: sensor histidine kinase [K07654; EC 2.7.13.3]
  CP971_20860: sensor histidine kinase [K07654; EC 2.7.13.3]
  CP971_20855: DNA-binding response regulator [K07670]
  dnaA (CP971_16455): chromosomal replication initiator protein DnaA [K02313]
  CP971_21055: rhomboid family intramembrane serine protease [K14205; EC 2.3.2.3]
  CP971_23895: hypothetical protein [K18353]
  CP971_08940: CoA ester lyase [K01644; EC 4.1.3.34]
  CP971_12195: NADP-dependent malic enzyme [K00027; EC 1.1.1.38]
  CP971_17420: NADP-dependent malic enzyme [K00027; EC 1.1.1.38]
  CP971_20985: NAD-dependent malic enzyme [K00027; EC 1.1.1.38]
  CP971_03305: nucleotide sugar dehydrogenase [K00066; EC 1.1.1.132]
  CP971_12860: sensor histidine kinase [K07778; EC 2.7.13.3]
  CP971_16805: sensor histidine kinase [K07778; EC 2.7.13.3]
  CP971_12850: DNA-binding response regulator [K07693]
  CP971_16800: DNA-binding response regulator [K07693]
  CP971_01320: GAF domain-containing protein [K07682; EC 2.7.13.3]
  CP971_15970: GAF domain-containing protein [K07682; EC 2.7.13.3]
  CP971_01310: DNA-binding response regulator [K07695]
  CP971_16710: DNA-binding response regulator [K07695]
  CP971_30550: DNA-binding response regulator [K07695]
  CP971_05665: hypothetical protein [K02651]
  CP971_05680: CpaF family protein [K02283; EC 7.4.2.8]
  CP971_17930: TadA family conjugal transfer-associated ATPase [K02283; EC 7.4.2.8]
  CP971_05675: hypothetical protein [K12510]
  CP971_17935: hypothetical protein [K12510]
  CP971_05670: hypothetical protein [K12511]
  CP971_17940: hypothetical protein [K12511]
  CP971_11065: [protein-PII] uridylyltransferase [K00990; EC 2.7.7.59]
  CP971_11070: P-II family nitrogen regulator [K04751]
  CP971_08915: glutamine synthetase [K01915; EC 6.3.1.2]
  CP971_09085: glutamine synthetase [K01915; EC 6.3.1.2]
  glnA (CP971_24035): type I glutamate--ammonia ligase [K01915; EC 6.3.1.2]
  glnA (CP971_24140): type I glutamate--ammonia ligase [K01915; EC 6.3.1.2]
  CP971_26715: glutamine synthetase [K01915; EC 6.3.1.2]
  CP971_11795: acetyl-CoA C-acetyltransferase [K00626; EC 2.3.1.9]
  CP971_13340: acetyl-CoA C-acetyltransferase [K00626; EC 2.3.1.9]
  CP971_25985: acetyl-CoA C-acetyltransferase [K00626; EC 2.3.1.9]
  CP971_06305: C4-dicarboxylate transporter DctA [K11103]
  CP971_31935: hydrogenase expression protein HypE [K06282; EC 1.12.99.6]
  CP971_31940: hydrogenase [K06281; EC 1.12.99.6]
  CP971_17795: Crp/Fnr family transcriptional regulator [K10914]
  CP971_19540: Crp/Fnr family transcriptional regulator [K10914]
  CP971_32590: Crp/Fnr family transcriptional regulator [K10914]
  CP971_03640: glutaminase [K01425; EC 3.5.1.2]
  CP971_15985: cytochrome ubiquinol oxidase subunit I [K00425; EC 7.1.1.7]
  cydB (CP971_15980): cytochrome d ubiquinol oxidase subunit II [K00426; EC 7.1.1.7]
  CP971_05410: low molecular weight phosphotyrosine protein phosphatase [K25307; EC 3.1.3.48]
  CP971_11950: low molecular weight phosphatase family protein [K25307; EC 3.1.3.48]
  CP971_22545: glycosyltransferase [K01791; EC 5.1.3.14]
  CP971_21570: endoglucanase [K01179; EC 3.2.1.4]
  CP971_31720: glycoside hydrolase [K01179; EC 3.2.1.4]
